EMBL GEMs Desulfobacterium autotrophicum HRM2: Methylglyoxal Metabolism
Organism: Desulfobacterium autotrophicum HRM2
4 reactions and 5 genes.
The model file names no subsystems; reactions are grouped by the subsystem or pathway that their identifiers have in BiGG, VMH, KEGG or MetaCyc, so a group may be only a fragment of its pathway.

reaction | equation | compartment | EC | gene rule | PMID
MGSA: Methylglyoxal synthase | Dihydroxyacetone phosphate → Methylglyoxal + Phosphate | cytosol | 4.2.3.3 | none (spontaneous) | -
ALR2: Aldose reductase (methylglyoxal) | H+ + Methylglyoxal + NADPH → Acetol + NADP+ | cytosol | 1.1.1.- | WP_012663210.1 | -
LGTHL: Lactoylglutathione lyase | Reduced glutathione + Methylglyoxal → (R)-S-Lactoylglutathione | cytosol | 4.4.1.5 | WP_015904236.1 | -
GLYOX: Hydroxyacylglutathione hydrolase | H2O + (R)-S-Lactoylglutathione → Reduced glutathione + H+ + D-Lactate | cytosol | 3.1.2.6 | WP_015903093.1 or WP_015904476.1 or WP_015905398.1 | -